MapMan bin: Protein modification > phosphorylation > CAMK protein kinase superfamily > protein kinase (GRIK)
Species: Glycine max
Database: MapMan bin assignment (MapMan store resource 533)
Identifier: 18.4.5.9
Parent bin: Protein modification > phosphorylation > CAMK protein kinase superfamily

Genes assigned to this bin (4):
LOC100776013 LOC100789178 LOC100807940 LOC100816625
